Clade-specific metabolism > Brassicaceae > glucosinolate biosynthesis > methylthioalkylmalate isomerase heterodimer > large subunit
Brachypodium distachyon, MapMan bin assignment (PLAZA 5.0)

Identifier: 30.1.1.3.1
Parent bin: Clade-specific metabolism > Brassicaceae > glucosinolate biosynthesis > methylthioalkylmalate isomerase heterodimer

Genes assigned to this bin (1):
- LOC100844388 (3-isopropylmalate dehydratase large subunit, chloroplastic)
